Organism: Streptomyces coelicolor A3(2). Proteins placed by automatic annotation (unreviewed entries).

Member: molybdopterin molybdotransferase (EC 2.10.1.1). Genes: moeA (SCO3181, Q9RKA7), SCO3827 (Q9XA51)
  adenylyl-molybdopterin + molybdate = Mo-molybdopterin + AMP + H(+) [RHEA:35047]
Other members. Genes: moaB (SCO3179, Q9RKA9)

Pathway: molybdopterin biosynthesis (cofactor biosynthesis) in Streptomyces coelicolor A3(2).
